16bestgem Scytosiphon promiscuus MALE: 3-hydroxypropanoate/4-hydroxybutanate cycle
Organism: Scytosiphon promiscuus
7 reactions and 49 genes.

1. Acetyl-CoA:acetyl-CoA C-acetyltransferase (ACETYL-COA-ACETYLTRANSFER-RXN)
   2 acetyl-CoA <=> acetoacetyl-CoA + CoA  (cytosol)
   Genes: (S_promiscuus_M_contig21_6197_1) or (S_promiscuus_M_contig33_10474_1) or (S_promiscuus_M_contig39_11944_1) or (S_promiscuus_M_contig18_4073_1) or (S_promiscuus_M_contig44_13460_1) or (S_promiscuus_M_contig14_2845_1) or (S_promiscuus_M_contig10_1215_1)

2. 3-hydroxyacyl-CoA dehydrogenase (RXN-11662)
   (S)-3-hydroxybutanoyl-CoA + NAD+ <=> acetoacetyl-CoA + NADH + H+  (cytosol)
   Genes: (S_promiscuus_M_contig30_9604_1) or (S_promiscuus_M_contig21_6266_1) or (S_promiscuus_M_contig33_10474_1) or (S_promiscuus_M_contig16_3464_1 and S_promiscuus_M_contig45_13699_1) or (S_promiscuus_M_contig21_6197_1) or (S_promiscuus_M_contig4_12031_1) or (S_promiscuus_M_contig6_16586_1) or (S_promiscuus_M_contig2_5313_1) or (S_promiscuus_M_contig7_17575_1)

3. (R)-2-Methyl-3-oxopropanoyl-CoA CoA-carbonylmutase (METHYLMALONYL-COA-MUT-RXN)
   (R)-methylmalonyl-CoA <=> succinyl-CoA  (cytosol)
   Genes: (S_promiscuus_M_contig5_14602_1) or (S_promiscuus_M_contig39_11844_1) or (S_promiscuus_M_contig4_12003_1) or (S_promiscuus_M_contig3_9213_1) or (S_promiscuus_M_contig4_12672_1) or (S_promiscuus_M_contig28_8323_1) or (S_promiscuus_M_contig40_12812_1) or (S_promiscuus_M_contig2_5118_1) or (S_promiscuus_M_contig44_13530_1)

4. Propanoyl-CoA:carbon-dioxide ligase (ADP-forming) (PROPIONYL-COA-CARBOXY-RXN)
   ATP + propanoyl-CoA + hydrogencarbonate <=> H+ + (S)-methylmalonyl-CoA + phosphate + ADP  (cytosol)
   Genes: (S_promiscuus_M_contig2_5530_1) or (S_promiscuus_M_contig57_15786_1) or (S_promiscuus_M_contig9_19088_1) or (S_promiscuus_M_contig39_11903_1) or (S_promiscuus_M_contig17_3926_1 and S_promiscuus_M_contig17_3927_1) or (S_promiscuus_M_contig2_5530_1 and S_promiscuus_M_contig2_5418_1) or (S_promiscuus_M_contig31_9952_1) or (S_promiscuus_M_contig10_905_1) or (S_promiscuus_M_contig42_13169_1)

5. carbonate dehydratase (RXN0-5224)
   hydrogencarbonate + H+ <=> CO2 + H2O  (cytosol)
   Genes: (S_promiscuus_M_contig13_2473_1 and S_promiscuus_M_contig34_10573_1 and S_promiscuus_M_contig13_2468_1 and S_promiscuus_M_contig13_2471_1) or (S_promiscuus_M_contig19_4367_1 and S_promiscuus_M_contig3_9183_1) or (S_promiscuus_M_contig31_9958_1) or (S_promiscuus_M_contig13_2468_1) or (S_promiscuus_M_contig19_4367_1) or (S_promiscuus_M_contig3_9183_1) or (S_promiscuus_M_contig13_2473_1 and S_promiscuus_M_contig34_10573_1 and S_promiscuus_M_contig13_2471_1) or (S_promiscuus_M_contig3_8716_1) or (S_promiscuus_M_contig9_18759_1)

6. biotin carboxylase (BIOTIN-CARBOXYL-RXN)
   hydrogencarbonate + a [biotin carboxyl-carrier-protein dimer]-N6-biotinyl-L-lysine + ATP => phosphate + a [carboxyl-carrier protein dimer]-N6-carboxybiotinyl-L-lysine + ADP + H+  (cytosol)
   Genes: (S_promiscuus_M_contig2_5418_1) or (S_promiscuus_M_contig8_18446_1 and S_promiscuus_M_contig21_6074_1) or (S_promiscuus_M_contig33_10470_1) or (S_promiscuus_M_contig41_12944_1) or (S_promiscuus_M_contig21_6074_1) or (S_promiscuus_M_contig8_18446_1) or (S_promiscuus_M_contig2_5530_1) or (S_promiscuus_M_contig31_9965_1) or (S_promiscuus_M_contig4_12497_1)

7. RXN0-5055
   acetyl-CoA + a [carboxyl-carrier protein dimer]-N6-carboxybiotinyl-L-lysine => malonyl-CoA + a [biotin carboxyl-carrier-protein dimer]-N6-biotinyl-L-lysine  (cytosol)
   Genes: (S_promiscuus_M_contig9_19088_1) or (S_promiscuus_M_contig21_6074_1) or (S_promiscuus_M_contig42_13169_1) or (S_promiscuus_M_contig33_10470_1) or (S_promiscuus_M_contig41_12944_1) or (S_promiscuus_M_contig57_15786_1) or (S_promiscuus_M_contig8_18446_1) or (S_promiscuus_M_contig10_905_1) or (S_promiscuus_M_contig8_18446_1 and S_promiscuus_M_contig21_6074_1) or (S_promiscuus_M_contig17_3926_1 and S_promiscuus_M_contig17_3927_1) or (S_promiscuus_M_contig31_9952_1) or (S_promiscuus_M_contig39_11903_1)

Genes: S_promiscuus_M_contig21_6197_1, S_promiscuus_M_contig33_10474_1, S_promiscuus_M_contig39_11944_1, S_promiscuus_M_contig18_4073_1, S_promiscuus_M_contig44_13460_1, S_promiscuus_M_contig14_2845_1, S_promiscuus_M_contig10_1215_1, S_promiscuus_M_contig2_5418_1, S_promiscuus_M_contig8_18446_1, S_promiscuus_M_contig21_6074_1, S_promiscuus_M_contig33_10470_1, S_promiscuus_M_contig41_12944_1, S_promiscuus_M_contig2_5530_1, S_promiscuus_M_contig31_9965_1, S_promiscuus_M_contig4_12497_1, S_promiscuus_M_contig5_14602_1, S_promiscuus_M_contig39_11844_1, S_promiscuus_M_contig4_12003_1, S_promiscuus_M_contig3_9213_1, S_promiscuus_M_contig4_12672_1, S_promiscuus_M_contig28_8323_1, S_promiscuus_M_contig40_12812_1, S_promiscuus_M_contig2_5118_1, S_promiscuus_M_contig44_13530_1, S_promiscuus_M_contig57_15786_1, S_promiscuus_M_contig9_19088_1, S_promiscuus_M_contig39_11903_1, S_promiscuus_M_contig17_3926_1, S_promiscuus_M_contig17_3927_1, S_promiscuus_M_contig31_9952_1, S_promiscuus_M_contig10_905_1, S_promiscuus_M_contig42_13169_1, S_promiscuus_M_contig30_9604_1, S_promiscuus_M_contig21_6266_1, S_promiscuus_M_contig16_3464_1, S_promiscuus_M_contig45_13699_1, S_promiscuus_M_contig4_12031_1, S_promiscuus_M_contig6_16586_1, S_promiscuus_M_contig2_5313_1, S_promiscuus_M_contig7_17575_1, S_promiscuus_M_contig13_2473_1, S_promiscuus_M_contig34_10573_1, S_promiscuus_M_contig13_2468_1, S_promiscuus_M_contig13_2471_1, S_promiscuus_M_contig19_4367_1, S_promiscuus_M_contig3_9183_1, S_promiscuus_M_contig31_9958_1, S_promiscuus_M_contig3_8716_1, S_promiscuus_M_contig9_18759_1